Pathway: Ribosome - Bartonella australis
KEGG pathway baus03010
Organism: Bartonella australis (Prokaryotes > Bacteria > Alphaproteobacteria > Bartonella)
Genes are placed on KEGG's reference pathway by orthology. The organism may not use every step.
Class: Genetic Information Processing > Translation

Genes
rrnS (BAnh1_r003): 16S ribosomal RNA [K01977]
rrnS (BAnh1_r006): 16S ribosomal RNA [K01977]
rrnL (BAnh1_r002): 23S ribosomal RNA [K01980]
rrnL (BAnh1_r005): 23S ribosomal RNA [K01980]
rrnF (BAnh1_r001): 5S ribosomal RNA [K01985]
rrnF (BAnh1_r004): 5S ribosomal RNA [K01985]
rpsA (BAnh1_00960): 30S ribosomal protein S1 [K02945]
rpsB (BAnh1_05410): 30S ribosomal protein S2 [K02967]
rpsC (BAnh1_07770): 30S ribosomal protein S3 [K02982]
rpsD (BAnh1_06390): 30S ribosomal protein S4 [K02986]
rpsE (BAnh1_07660): 30S ribosomal protein S5 [K02988]
rpsF (BAnh1_04580): 30S ribosomal protein S6 [K02990]
rpsG (BAnh1_07870): 30S ribosomal protein S7 [K02992]
rpsH (BAnh1_07690): 30S ribosomal protein S8 [K02994]
rpsI (BAnh1_07000): 30S ribosomal protein S9 [K02996]
rpsJ (BAnh1_07840): 30S ribosomal protein S10 [K02946]
rpsK (BAnh1_07600): 30S ribosomal protein S11 [K02948]
rpsL (BAnh1_07880): 30S ribosomal protein S12 [K02950]
rpsM (BAnh1_07610): 30S ribosomal protein S13 [K02952]
rpsN (BAnh1_07700): 30S ribosomal protein S14 [K02954]
rpsO (BAnh1_01400): 30S ribosomal protein S15 [K02956]
rpsP (BAnh1_12350): 30S ribosomal protein S16 [K02959]
rpsQ (BAnh1_07740): 30S ribosomal protein S17 [K02961]
rpsR (BAnh1_04570): 30S ribosomal protein S18 [K02963]
rpsS (BAnh1_07790): 30S ribosomal protein S19 [K02965]
rpsT (BAnh1_01190): 30S ribosomal protein S20 [K02968]
rpsU (BAnh1_02220): 30S ribosomal protein S21 [K02970]
rplA (BAnh1_05260): 50S ribosomal protein L1 [K02863]
rplB (BAnh1_07800): 50S ribosomal protein L2 [K02886]
rplC (BAnh1_07830): 50S ribosomal protein L3 [K02906]
rplD (BAnh1_07820): 50S ribosomal protein L4 [K02926]
rplE (BAnh1_07710): 50S ribosomal protein L5 [K02931]
rplF (BAnh1_07680): 50S ribosomal protein L6 [K02933]
rplI (BAnh1_04550): 50S ribosomal protein L9 [K02939]
rplJ (BAnh1_05270): 50S ribosomal protein L10 [K02864]
rplK (BAnh1_05250): 50S ribosomal protein L11 [K02867]
rplL (BAnh1_05280): 50S ribosomal protein L7/L12 [K02935]
rplM (BAnh1_06990): 50S ribosomal protein L13 [K02871]
rplN (BAnh1_07730): 50S ribosomal protein L14 [K02874]
rplO (BAnh1_07640): 50S ribosomal protein L15 [K02876]
rplP (BAnh1_07760): 50S ribosomal protein L16 [K02878]
rplQ (BAnh1_07580): 50S ribosomal protein L17 [K02879]
rplR (BAnh1_07670): 50S ribosomal protein L18 [K02881]
rplS (BAnh1_12170): 50S ribosomal protein L19 [K02884]
rplT (BAnh1_00870): 50S ribosomal protein L20 [K02887]
rplU (BAnh1_02680): 50S ribosomal protein L21 [K02888]
rplV (BAnh1_07780): 50S ribosomal protein L22 [K02890]
rplW (BAnh1_07810): 50S ribosomal protein L23 [K02892]
rplX (BAnh1_07720): 50S ribosomal protein L24 [K02895]
rplY (BAnh1_08870): 50S ribosomal protein L25/general stress protein Ctc [K02897]
rpmA (BAnh1_02690): 50S ribosomal protein L27 [K02899]
rpmB (BAnh1_12270): 50S ribosomal protein L28 [K02902]
rpmC (BAnh1_07750): 50S ribosomal protein L29 [K02904]
rpmD (BAnh1_07650): 50S ribosomal protein L30 [K02907]
rpmE (BAnh1_11380): 50S ribosomal protein L31 [K02909]
rpmF (BAnh1_11700): 50S ribosomal protein L32 [K02911]
rpmG (BAnh1_06130): 50S ribosomal protein L33 [K02913]
rpmI (BAnh1_00860): 50S ribosomal protein L35 [K02916]
